ADP-L-glycero-beta-D-manno-heptose biosynthesis in Rudaeicoccus suwonensis

Class: Nucleotide-sugar biosynthesis. Proteins placed by automatic annotation (unreviewed entries).

Sub-pathway: ADP-L-glycero-beta-D-manno-heptose from D-glycero-beta-D-manno-heptose 7-phosphate
Step 3 of 4: D-glycero-beta-D-manno-heptose 1-phosphate adenylyltransferase (EC 2.7.7.70); D-glycero-beta-D-manno-heptose-7-phosphate kinase (EC 2.7.1.167). Genes: hldE (BKA23_3442, A0A561DVN9)
  D-glycero-beta-D-manno-heptose 1-phosphate + ATP + H(+) = ADP-D-glycero-beta-D-manno-heptose + diphosphate [RHEA:27465]
  D-glycero-beta-D-manno-heptose 7-phosphate + ATP = D-glycero-beta-D-manno-heptose 1,7-bisphosphate + ADP + H(+) [RHEA:27473]
